Biotin biosynthesis in Tetrabaena socialis

Class: Cofactor biosynthesis. Proteins placed by automatic annotation (unreviewed entries).

Other members. Genes: TSOC_006384 (A0A2J8A3T9)
